L-methionine biosynthesis via de novo pathway in Peribacillus loiseleuriae

Class: Amino-acid biosynthesis. Proteins placed by automatic annotation (unreviewed entries).

Sub-pathway: L-homoserine from L-aspartate
Step 1 of 3: aspartate kinase (EC 2.7.2.4). Genes: AC625_02295 (A0A0K9GPC2), AC625_08020 (A0A0K9GTC0), AC625_17810 (A0A0K9GX00)
  L-aspartate + ATP = 4-phospho-L-aspartate + ADP [RHEA:23776]
Step 2 of 3: aspartate-semialdehyde dehydrogenase (EC 1.2.1.11). Genes: asd (AC625_08015, A0A0K9GSB1)
  L-aspartate 4-semialdehyde + phosphate + NADP(+) = 4-phospho-L-aspartate + NADPH + H(+) [RHEA:24284]
Step 3 of 3: homoserine dehydrogenase (EC 1.1.1.3). Genes: AC625_20965 (A0A0K9GY91)
  L-homoserine + NADP(+) = L-aspartate 4-semialdehyde + NADPH + H(+) [RHEA:15761]

Sub-pathway: L-methionine from L-homocysteine (MetE route)
Step 1 of 1: 5-methyltetrahydropteroyltriglutamate--homocysteine S-methyltransferase (EC 2.1.1.14). Genes: metE (AC625_16545, A0A0K9GXF2)
  5-methyltetrahydropteroyltri-L-glutamate + L-homocysteine = tetrahydropteroyltri-L-glutamate + L-methionine [RHEA:21196]

Sub-pathway: L-methionine from L-homocysteine (MetH route)
Step 1 of 1: methionine synthase (EC 2.1.1.13). Genes: AC625_10410 (A0A0K9GTD0)
  (6S)-5-methyl-5,6,7,8-tetrahydrofolate + L-homocysteine = (6S)-5,6,7,8-tetrahydrofolate + L-methionine [RHEA:11172]

Sub-pathway: O-acetyl-L-homoserine from L-homoserine
Step 1 of 1: homoserine O-acetyltransferase (EC 2.3.1.31). Genes: metAA (AC625_14160, A0A0K9GV54)
  L-homoserine + acetyl-CoA = O-acetyl-L-homoserine + CoA [RHEA:13701]
